MapMan bin: Cell division > DNA replication > organelle machinery > single-stranded DNA (ssDNA) maintenance > ssDNA-binding protein (SSB)
Species: Solanum lycopersicum
Database: MapMan bin assignment (MapMan store resource 539)
Identifier: 13.1.6.5.1
Parent bin: Cell division > DNA replication > organelle machinery > single-stranded DNA (ssDNA) maintenance

Genes assigned to this bin (2):
- LOC101262086 (single-stranded DNA-binding protein, mitochondrial)
- LOC101263548 (single-stranded DNA-binding protein, mitochondrial)
